Heparan sulfate biosynthesis in Mesocestoides corti

Class: Glycan metabolism. Proteins placed by automatic annotation (unreviewed entries).

Member: protein xylosyltransferase (EC 2.4.2.26). Genes: MCOS_LOCUS8133 (A0A3P6HLY0)
  L-seryl-[protein] + UDP-alpha-D-xylose = 3-O-(beta-D-xylosyl)-L-seryl-[protein] + UDP + H(+) [RHEA:50192]
Other members. Genes: MCOS_LOCUS8771 (A0A0R3UM25)
